# Protein export - Flavobacterium magnum
KEGG pathway fmg03060
Organism: Flavobacterium magnum (Prokaryotes > Bacteria > Bacteroidota > Flavobacterium)
Genes are placed on KEGG's reference pathway by orthology. The organism may not use every step.
Only part of this genome's gene assignments is listed here.
Class: Genetic Information Processing > Folding, sorting and degradation

The protein export is the active transport of proteins from the cytoplasm to the exterior of the cell, or to the periplasmic compartment in Gram-negative bacteria. The sec dependent pathway is the general protein export system that transports newly synthesized proteins into or across the cell membrane. The translocation channel is formed from a conserved trimeric membrane protein complex, called the Sec61/SecY complex. The twin-arginine translocation (Tat) pathway is another protein transport system that transports folded proteins in bacteria, archaea, and chloroplasts. Many Tat systems comprise three functionally different membrane proteins, TatA, TatB, and TatC, but TatA and TatE seem to have overlapping functions, with TatA having by far the more important role.

Genes
ffs (HYN48_12910): signal recognition particle 4.5S RNA [K01983]
secE (HYN48_06375): preprotein translocase subunit SecE [K03073]
lepB (HYN48_07640): signal peptidase I [K03100; EC 3.4.21.89]
HYN48_07990: signal recognition particle-docking protein FtsY [K03110]
tatC (HYN48_06765): sec-independent protein translocase protein TatC [K03118]
yajC (HYN48_09255): preprotein translocase subunit YajC [K03210]
